# Homologous recombination - Nitratifractor salsuginis
KEGG pathway nsa03440
Organism: Nitratifractor salsuginis (Prokaryotes > Bacteria > Campylobacterota > Nitratifractor)
Projected from a reference pathway through KEGG orthologs, so not all of it need apply to this organism.
Class: Genetic Information Processing > Replication and repair

## Genes
* Nitsa_0004: single-stranded-DNA-specific exonuclease RecJ [K07462; EC 3.1.-.-]
* Nitsa_1876: single-strand binding protein [K03111]
* Nitsa_1192: single-strand binding protein [K03111]
* Nitsa_1816: single-strand binding protein [K03111]
* Nitsa_0466: DNA replication and repair protein RecR [K06187]
* Nitsa_0197: RecA protein [K03553]
* Nitsa_0742: Holliday junction DNA helicase subunit RuvA [K03550]
* Nitsa_0250: Holliday junction DNA helicase RuvB [K03551; EC 5.6.2.4]
* Nitsa_2121: Holliday junction endonuclease RuvC [K01159; EC 3.1.21.10]
* Nitsa_0128: putative transcriptional regulator [K03655; EC 5.6.2.4]
* Nitsa_0656: ATP-dependent DNA helicase RecG [K03655; EC 5.6.2.4]
* Nitsa_0354: DNA polymerase III, alpha subunit [K02337; EC 2.7.7.7]
* Nitsa_0002: DNA polymerase III, beta subunit [K02338; EC 2.7.7.7]
* Nitsa_0264: DNA polymerase III, subunits gamma and tau [K02343; EC 2.7.7.7]
* Nitsa_0376: DNA polymerase III delta [K02340; EC 2.7.7.7]
* Nitsa_0640: DNA polymerase III, delta' subunit [K02341; EC 2.7.7.7]
* Nitsa_0152: DNA polymerase III, epsilon subunit [K02342; EC 2.7.7.7]
* Nitsa_2028: primosomal protein N' [K04066; EC 5.6.2.4]
